MapMan bin: Protein homeostasis > autophagy > phagophore expansion
Species: Cucumis sativus L.
Database: MapMan bin assignment (PLAZA 5.0)
Identifier: 19.3.3
Parent bin: Protein homeostasis > autophagy
Child terms with annotated genes: Protein homeostasis > autophagy > phagophore expansion > ATG8-binding cargo receptor activities (8); Protein homeostasis > autophagy > phagophore expansion > ATG8/12-activating E1 protein (ATG7) (1); Protein homeostasis > autophagy > phagophore expansion > ATG12-ATG5-ATG16 conjugation system (4); Protein homeostasis > autophagy > phagophore expansion > ATG8-phosphatidylethanolamine conjugation system (9); Protein homeostasis > autophagy > phagophore expansion > membrane shuttling (10)

Protein homeostasis > autophagy > phagophore expansion > ATG8-binding cargo receptor activities (8):
- CsaV3_1G008830
- CsaV3_3G003750
- CsaV3_3G008850
- CsaV3_3G009230
- CsaV3_4G008330
- CsaV3_4G033230
- CsaV3_5G012900
- CsaV3_6G018840

Protein homeostasis > autophagy > phagophore expansion > ATG8/12-activating E1 protein (ATG7) (1):
- CsaV3_6G050860

Protein homeostasis > autophagy > phagophore expansion > ATG12-ATG5-ATG16 conjugation system (4):
CsaV3_1G000870 CsaV3_7G026720 CsaV3_3G043520 CsaV3_3G018020

Protein homeostasis > autophagy > phagophore expansion > ATG8-phosphatidylethanolamine conjugation system (9):
CsaV3_1G010710 CsaV3_2G011360 CsaV3_2G034910 CsaV3_4G004080 CsaV3_5G004160 CsaV3_6G008640 CsaV3_6G009210 CsaV3_6G049010 CsaV3_7G030480

Protein homeostasis > autophagy > phagophore expansion > membrane shuttling (10):
- CsaV3_3G022880
- CsaV3_5G039250
- CsaV3_3G018540
- CsaV3_UNG229020
- CsaV3_7G028450
- CsaV3_2G007770
- CsaV3_1G039320
- CsaV3_3G022520
- CsaV3_5G010530
- CsaV3_7G029030
